MapMan bin: DNA damage response > nonhomologous end-joining (NHEJ) repair > protein ADP-ribosyltransferase (PARP3)
Species: Eragrostis curvula
Database: MapMan bin assignment (PLAZA 5.0)
Identifier: 14.4.4
Parent bin: DNA damage response > nonhomologous end-joining (NHEJ) repair

Genes assigned to this bin (1):
- EJB05_21468
